Organism: Aeromicrobium choanae. Proteins placed by automatic annotation (unreviewed entries).

Sub-pathway: alpha-ribazole from 5,6-dimethylbenzimidazole
Step 1 of 2: nicotinate-nucleotide--dimethylbenzimidazole phosphoribosyltransferase (EC 2.4.2.21). Genes: cobT (SAMN06295964_1901, A0A1T4Z1S5)
  5,6-dimethylbenzimidazole + nicotinate beta-D-ribonucleotide = alpha-ribazole 5'-phosphate + nicotinate + H(+) [RHEA:11196]

Pathway: alpha-ribazole biosynthesis (nucleoside biosynthesis) in Aeromicrobium choanae.
